Protein pupylation in Streptomyces antimycoticus

Class: Protein modification. Proteins placed by automatic annotation (unreviewed entries).

Other members. Genes: pafA (SANT12839_024030, A0A4D4JXG3)
